Organism: Zea mays HP301
Source: MaizeGDB_E2P2_HP301 E2P2 pathway table (computationally predicted pathway/genome database)

Steps:
1. pyruvate + phosphate + ATP <=> H+ + phosphoenolpyruvate + AMP + diphosphate (EC 2.7.9.1)
   enzyme: pyruvate, phosphate dikinase, encoded by Zm00027ab292980, Zm00027ab292990, Zm00027ab354630, Zm00027ab354640
2. phosphoenolpyruvate + hydrogen carbonate => phosphate + oxaloacetate (EC 4.1.1.31)
   enzyme: phosphoenolpyruvate carboxylase, encoded by Zm00027ab109620, Zm00027ab127650, Zm00027ab163680, Zm00027ab208240, Zm00027ab243280, Zm00027ab314330, Zm00027ab358030, Zm00027ab360320, Zm00027ab375290, Zm00027ab388400, Zm00027ab435270
3. acetyl-CoA + H2O + oxaloacetate => citrate + coenzyme A + H+ (EC 2.3.3.3, 2.3.3.16, 2.3.3.1)
   enzyme: citrate (Re)-synthase, encoded by Zm00027ab209950, Zm00027ab209960, Zm00027ab240970, Zm00027ab243960
4. citrate <=> cis-aconitate + H2O (EC 4.2.1.3)
   no enzyme is linked to this step in the database
5. cis-aconitate + H2O <=> D-threo-isocitrate (EC 4.2.1.3)
   no enzyme is linked to this step in the database
6. D-threo-isocitrate + NADP+ <=> 2-oxoglutarate + CO2 + NADPH (EC 1.1.1.42)
   enzyme: isocitrate dehydrogenase (NADP(+)), encoded by Zm00027ab078020, Zm00027ab197120, Zm00027ab270790, Zm00027ab301600, Zm00027ab327460, Zm00027ab337210, Zm00027ab364490
7. NAD+ + D-threo-isocitrate => 2-oxoglutarate + NADH + CO2 (EC 1.1.1.286, 1.1.1.41)
   enzyme: isocitrate--homoisocitrate dehydrogenase, encoded by Zm00027ab009690, Zm00027ab130140, Zm00027ab186350, Zm00027ab186360, Zm00027ab250800, Zm00027ab337660, Zm00027ab409430, Zm00027ab431660
   follows step 5
8. 2-oxoglutarate + L-glutamine + 2 reduced ferredoxin [iron-sulfur] cluster + 2 H+ => 2 L-glutamate + 2 oxidized ferredoxin [iron-sulfur] cluster (EC 1.4.7.1)
   enzyme: glutamate synthase (ferredoxin), encoded by Zm00027ab334550
   follows step 6
9. ammonium + L-glutamate + ATP => H+ + L-glutamine + ADP + phosphate (EC 6.3.1.2)
   enzyme: glutamine synthetase, encoded by Zm00027ab009520, Zm00027ab047080, Zm00027ab055430, Zm00027ab193340, Zm00027ab258330, Zm00027ab405000, Zm00027ab439140

Genes (42): Zm00027ab292980, Zm00027ab292990, Zm00027ab354630, Zm00027ab354640, Zm00027ab109620, Zm00027ab127650, Zm00027ab163680, Zm00027ab208240, Zm00027ab243280, Zm00027ab314330, Zm00027ab358030, Zm00027ab360320, Zm00027ab375290, Zm00027ab388400, Zm00027ab435270, Zm00027ab209950, Zm00027ab209960, Zm00027ab240970, Zm00027ab243960, Zm00027ab078020, Zm00027ab197120, Zm00027ab270790, Zm00027ab301600, Zm00027ab327460, Zm00027ab337210, Zm00027ab364490, Zm00027ab009690, Zm00027ab130140, Zm00027ab186350, Zm00027ab186360, Zm00027ab250800, Zm00027ab337660, Zm00027ab409430, Zm00027ab431660, Zm00027ab334550, Zm00027ab009520, Zm00027ab047080, Zm00027ab055430, Zm00027ab193340, Zm00027ab258330, Zm00027ab405000, Zm00027ab439140

Pathway name: L-glutamine biosynthesis III

Identifier: PWY-6549
Synonyms: L-glutamine biosynthesis (nitrogen remobilization from senescing leaves); glutamine biosynthesis (nitrogen remobilization from senescing leaves)
Pathway class: L-glutamine Biosynthesis
Linked pathways: pyruvate -> L-alanine degradation III
Evidence in the reference record: experimental
References: PMID 20202167

Summary (from the reference record of this pathway):
General Background In plants, the protein levels in seeds influence seed survival in natural settings and help determine the seeds' nutritional value and processing properties when they are grown for human and animal consumption. A large fraction of this protein content may be derived from the remobilization of nitrogen from proteins in senescing leaves [PMID 11244107, 16690166, 17244043]. This nitrogen can be transported in the form of amino acids, prinicipally glutamine, through the phloem. Improving the efficiency of this process could lead to the production of seed-based crops with higher protein levels [PMID 20202167]. One of the enzymes in this pathway, pyruvate, orthodiphosphate dikinase (PPDK), plays a prominent role in photosynthesis in C4 plants such as Zea mays (maize), yet it is also expressed in C3 plants, such as Arabidopsis thaliana col. This pathway may help to explain the physiological function of PPDK in C3 plants [PMID 20202167]. Interestingly, in all plant species studied to date, both a cytosolic and a chloroplastic isoform of the PPDK enzyme are generated from alternative promoters upstream of the same chromosomal locus. Over-expression of the cytosolic form of this enzyme in Arabidopsis during senescence can lead to an increase in seed weight and seed nitrogen content indicating that this form of the enzyme may be important for nitrogen remobilization [PMID 20202167]. About This Pathway Portions of this pathway likely occurs in several subcellular compartments, notably, the cytosol, mitochondria, and chloroplast. The pyruvate that initally feeds into this pathway may be derived from the deamination of some amino acids, such as threonine, glycine, serine, alanine, and cysteine. Starting with pyruvate, after the sequential activities of cytosolic PPDK and PEP carboxylase, the oxaloacetate (OAA) produced can flow into the TCA cycle in the mitochondria where it can be converted to citrate. The citrate may be metabolized in the mitochondria or the cytosol by aconitase. The subsequent transformation of isocitrate into 2-oxoglutarate can be catalyzed by NAD+-dependent isocitrate dehydrogenase in the mitochondria [PMID 16527867] or by NADP+-dependent isocitrate dehydrogenase in the cytosol [PMID 20199623, 20202167]. In the chloroplast, this 2-oxoglutarate carbon skeleton can then be transformed into a nitrogen-transporting amino acid by the activities of glutamate synthase and glutamine synthase. The resulting L-glutamine can then be exported to seeds through the phloem [PMID 20202167].
